One subsystem of Gut microbiome atlas model msp_0547, a genome-scale metabolic model of unclassified Prevotellaceae (metagenomic species pangenome msp_0547): 14 reactions.
The model file names no subsystems; reactions are grouped by the subsystem or pathway that their identifiers have in BiGG, VMH, KEGG or MetaCyc, so a group may be only a fragment of its pathway.

reaction | equation | compartment | EC | gene rule | PMID
5,6,7,8-Tetrahydrofolate:NAD+ oxidoreductase | NADH + H+ + Dihydrofolate -> NAD + Tetrahydrofolate | cytosol | 1.5.1.3 | - | -
dihydrofolate reductase | 2 NADP + Tetrahydrofolate -> 2 NADPH + 2 H+ + Folate | cytosol | 1.5.1.3 | - | -
5,6,7,8-Tetrahydrofolate:NAD+ oxidoreductase | 2 NAD + Tetrahydrofolate <-> 2 NADH + 2 H+ + Folate | cytosol | 1.5.1.3 | - | -
5,6,7,8-Tetrahydrofolate:NADP+ oxidoreductase | NADPH + H+ + Dihydrofolate -> NADP + Tetrahydrofolate | cytosol | 1.5.1.3 | - | -
5,10-methylenetetrahydrofolate:NADP+ oxidoreductase | NADP + 5-10-Methylenetetrahydrofolate <-> NADPH + 5-10-Methenyltetrahydrofolate | cytosol | 1.5.1.5 | - | -
5,10-Methenyltetrahydrofolate 5-hydrolase(decyclizing) | H2O + 5-10-Methenyltetrahydrofolate <-> H+ + 10-Formyltetrahydrofolate | cytosol | 3.5.4.9, 6.3.4.3 | - | -
10-Formyltetrahydrofolate:L-methionyl-tRNA N-formyltransferase | 10-Formyltetrahydrofolate + L-Methionyl-tRNA -> H+ + Tetrahydrofolate + N-Formylmethionyl-tRNA | cytosol | 2.1.2.9 | - | -
S-Aminomethyldihydrolipoylprotein:(6S)-tetrahydrofolate | H2O + 5-10-Methenyltetrahydrofolate <-> H+ + 5-Formyltetrahydrofolate | cytosol | 2.1.2.10 | - | -
5-Formyltetrahydrofolate cyclo-ligase (ADP-forming) | ATP + 5-Formyltetrahydrofolate -> ADP + Phosphate + 5-10-Methenyltetrahydrofolate | cytosol | 6.3.3.2 | - | -
rxn03005 | H2O + 5-10-Methenyltetrahydrofolate + GAR -> 2 H+ + Tetrahydrofolate + N-Formyl-GAR | cytosol | 2.1.2.2 | - | -
5-methyltetrahydrofolate:NADP+ oxidoreductase | NADPH + H+ + 5-10-Methylenetetrahydrofolate -> NADP + 5-Methyltetrahydrofolate | cytosol | 1.5.1.20, 1.7.99.5 | - | -
Dihydrofolate:NAD+ oxidoreductase | NAD + Dihydrofolate -> NADH + H+ + Folate | cytosol | 1.5.1.3 | - | -
Dihydrofolate:NADP+ oxidoreductase | NADP + Dihydrofolate -> NADPH + H+ + Folate | cytosol | 1.5.1.3 | - | -
5-methyltetrahydrofolate:NAD+ oxidoreductase | NADH + H+ + 5-10-Methylenetetrahydrofolate -> NAD + 5-Methyltetrahydrofolate | cytosol | 1.5.1.20 | - | -

Subsystem: One carbon pool by folate